Pathway: Nicotinate and nicotinamide metabolism - Mesoplasma coleopterae
KEGG pathway mcol00760
Organism: Mesoplasma coleopterae (Prokaryotes > Bacteria > Mycoplasmatota > Mesoplasma)
The steps and any description are KEGG's general ones. This genome's genes are matched to them by orthology.
Only part of this genome's gene assignments is listed here.
Class: Metabolism > Metabolism of cofactors and vitamins

## Reactions
- Nicotinate D-ribonucleotide <=> Deamino-NAD+. ATP + Nicotinate D-ribonucleotide <=> Diphosphate + Deamino-NAD+ (R03005, EC 2.7.7.18). Catalysed by nicotinate-nucleotide adenylyltransferase: nadD (MCOLE_v1c03860).
- Deamino-NAD+ => NAD+. ATP + Deamino-NAD+ + Ammonia <=> AMP + Diphosphate + NAD+ (R00189, EC 6.3.1.5). Catalysed by NAD+ synthase: nadE (MCOLE_v1c05440).
- Nicotinate D-ribonucleotide <=> Nicotinate. Nicotinate D-ribonucleotide + Diphosphate + ADP + Orthophosphate <=> Nicotinate + 5-Phospho-alpha-D-ribose 1-diphosphate + ATP + H2O + H+ (R01724, EC 6.3.4.21). Catalysed by nicotinate phosphoribosyltransferase: pncB (MCOLE_v1c06140).
- Nicotinate D-ribonucleoside <=> Nicotinate. Nicotinate D-ribonucleoside + Orthophosphate <=> Nicotinate + alpha-D-Ribose 1-phosphate + H+ (R02295, EC 2.4.2.1). Catalysed by purine-nucleoside phosphorylase: deoD (MCOLE_v1c06790).
- Nicotinamide => Nicotinate. Nicotinamide + H2O <=> Nicotinate + Ammonia (R01268, EC 3.5.1.19). Catalysed by nicotinamidase/pyrazinamidase: pncA (MCOLE_v1c03520).
- Nicotinamide D-ribonucleotide <=> NAD+. ATP + Nicotinamide D-ribonucleotide <=> Diphosphate + NAD+ (R00137, EC 2.7.7.18). Catalysed by nicotinate-nucleotide adenylyltransferase: nadD.
- NAD+ => NADP+. ATP + NAD+ <=> ADP + NADP+ (R00104, EC 2.7.1.23). Catalysed by NAD+ kinase: ppnK (MCOLE_v1c02110).
- Nicotinamide D-ribonucleotide => Nicotinate D-ribonucleotide. Nicotinamide D-ribonucleotide + H2O <=> Nicotinate D-ribonucleotide + Ammonia (R02322, EC 3.5.1.42). Catalysed by nicotinamide-nucleotide amidase: cinA (MCOLE_v1c02230).
- Nicotinamide-beta-riboside <=> Nicotinamide. Nicotinamide-beta-riboside + Orthophosphate <=> Nicotinamide + alpha-D-Ribose 1-phosphate (R02294, EC 2.4.2.1). Catalysed by purine-nucleoside phosphorylase: deoD.
